Heme O biosynthesis in Salegentibacter mishustinae

Class: Porphyrin-containing compound metabolism. Proteins placed by automatic annotation (unreviewed entries).

Sub-pathway: heme O from protoheme
Step 1 of 1: heme o synthase (EC 2.5.1.141). Genes: ctaB (APR42_10685, A0A0Q9Z3W3)
  heme b + (2E,6E)-farnesyl diphosphate + H2O = Fe(II)-heme o + diphosphate [RHEA:28070]
